Glutathione metabolism in Fonsecaea multimorphosa CBS 102226

Class: Sulfur metabolism. Proteins placed by automatic annotation (unreviewed entries).

Member: glutathione gamma-glutamate hydrolase (EC 3.4.19.13); gamma-glutamyltransferase (EC 2.3.2.2). Genes: Z520_10939 (A0A0D2I7X7)
  glutathione + H2O = L-cysteinylglycine + L-glutamate [RHEA:28807]
  an S-substituted glutathione + H2O = an S-substituted L-cysteinylglycine + L-glutamate [RHEA:59468]
  an N-terminal (5-L-glutamyl)-[peptide] + an alpha-amino acid = 5-L-glutamyl amino acid + an N-terminal L-alpha-aminoacyl-[peptide] [RHEA:23904]
